Organism: Halopseudomonas laoshanensis. Proteins placed by automatic annotation (unreviewed entries).

Member: chorismate lyase (EC 4.1.3.40). Genes: ubiC (DT594_11720, A0A7V7GSV5)
  chorismate = 4-hydroxybenzoate + pyruvate [RHEA:16505]
Member: 4-hydroxybenzoate polyprenyltransferase (EC 2.5.1.39). Genes: ubiA (DT594_11725, A0A7V7KWS4)
  all-trans-octaprenyl diphosphate + 4-hydroxybenzoate = 4-hydroxy-3-(all-trans-octaprenyl)benzoate + diphosphate [RHEA:27782]
Member: 2-methoxy-6-polyprenyl-1,4-benzoquinol methylase (EC 2.1.1.201); demethylmenaquinone methyltransferase (EC 2.1.1.163). Genes: ubiE (DT594_10915, A0A7V7GSE8)
  a 2-methoxy-6-(all-trans-polyprenyl)benzene-1,4-diol + S-adenosyl-L-methionine = a 5-methoxy-2-methyl-3-(all-trans-polyprenyl)benzene-1,4-diol + S-adenosyl-L-homocysteine + H(+) [RHEA:28286]
  a 2-demethylmenaquinol + S-adenosyl-L-methionine = a menaquinol + S-adenosyl-L-homocysteine + H(+) [RHEA:42640]
Member: 4-hydroxy-3-polyprenylbenzoate decarboxylase (EC 4.1.1.98). Genes: ubiD (DT594_16860, A0A7V7KU35)
  a 4-hydroxy-3-(all-trans-polyprenyl)benzoate + H(+) = a 2-(all-trans-polyprenyl)phenol + CO2 [RHEA:41680]
Member: 3-demethylubiquinol 3-O-methyltransferase (EC 2.1.1.64); 2-polyprenyl-6-hydroxyphenol methylase (EC 2.1.1.222). Genes: ubiG (DT594_01510, A0A7V7KW51)
  a 3-demethylubiquinol + S-adenosyl-L-methionine = a ubiquinol + S-adenosyl-L-homocysteine + H(+) [RHEA:44380]
  a 3-(all-trans-polyprenyl)benzene-1,2-diol + S-adenosyl-L-methionine = a 2-methoxy-6-(all-trans-polyprenyl)phenol + S-adenosyl-L-homocysteine + H(+) [RHEA:31411]
Member: 3-demethoxyubiquinol 3-hydroxylase (EC 1.14.99.60). Genes: coq7 (DT594_18560, A0A7V7GMA4)
  a 5-methoxy-2-methyl-3-(all-trans-polyprenyl)benzene-1,4-diol + AH2 + O2 = a 3-demethylubiquinol + A + H2O [RHEA:50908]
Other members. Genes: ubiB (DT594_10925, A0A7V7GSD6), ubiJ (DT594_10920, A0A7V7GSL4), ubiK (DT594_13230, A0A7V7GT76), DT594_09945 (A0A7V7GV08), DT594_09950 (A0A7V7KXL0)

Pathway: ubiquinone biosynthesis (cofactor biosynthesis) in Halopseudomonas laoshanensis.
